MAPK6/MAPK4 signaling

Organism: Mus musculus
Source: Reactome R-MMU-5687128

Inferred computationally, by protein orthology, from the curated human pathway; names of forms and residue numbers follow that pathway's proteins.

PMID: 18248330, 19166925, 18720373, 20849292, 21372320, 17947239, 18644862, 22505454, 12808096, 15226418, 21177870, 21329875, 22800433, 18593949, 17161475

Parent pathway: MAPK family signaling cascades

Steps, following the curated links (steps without a link are placed after those that make their inputs):

(1) MAPK4,6 translocate to the cytoplasm
Reaction: MAPK4,6 [nucleoplasm] -> MAPK4,6 [cytosol]
Activators (+): Xpo1 [nucleoplasm]
Where:
  MAPK4,6 = any of MAPK6,4, p-S MAPK6,4
  MAPK6,4 = any of MAPK4, MAPK6
  p-S MAPK6,4 = any of p-S186 MAPK4 (Mapk4), p-S189 MAPK6 (Mapk6)
  p-S186 MAPK4 (Mapk4): with O-phospho-L-serine at 186
  p-S189 MAPK6 (Mapk6): with O-phospho-L-serine at 189
PMID: 12915405, 16971392

(2) MAPK4,6 translocate to nucleus
Reaction: MAPK4,6 [cytosol] -> MAPK4,6 [nucleoplasm]
PMID: 12915405, 16971392
Leads to: step 3, step 14

(3) p-S MAPK6,4 binds MAPKAPK5
Reaction: Mapkapk5 + p-S MAPK6,4 -> p-S MAPK6,4:MAKPAPK5
Takes place in: nucleoplasm
Where:
  p-S MAPK6,4:MAKPAPK5 = complex of Mapkapk5, p-S MAPK6,4
PMID: 18248330, 18720373, 19473979, 15577943, 16971392
Leads to: step 4

(4) p-S MAPK6,4 phosphorylate MAPKAPK5
Reaction: ATP + p-S MAPK6,4:MAKPAPK5 -> ADP + p-S MAPK6,4:p-T182 MAKPAPK5
Takes place in: nucleoplasm
Catalysed by: p-S MAPK6,4:MAKPAPK5, protein serine/threonine kinase activity (active unit: p-S MAPK6,4) (EC 2.7.11.-)
Where:
  p-S MAPK6,4:p-T182 MAKPAPK5 = complex of p-T182-MAPKAPK5 (Mapkapk5), p-S MAPK6,4
  p-T182-MAPKAPK5 (Mapkapk5): with O-phospho-L-threonine at 182
PMID: 18248330, 18720373, 15538386, 16973613, 19473979, 15577943, 16971392
Leads to: step 5

(5) p-S MAPK6,4:p-T182 MAPKAPK5 translocate to the cytosol
Reaction: p-S MAPK6,4:p-T182 MAKPAPK5 [nucleoplasm] -> p-T182 MAPKAPK5 (Mapkapk5) [cytosol] + p-S MAPK6,4 [cytosol]
Where:
  p-T182 MAPKAPK5 (Mapkapk5): with O-phospho-L-threonine at 182
PMID: 18248330, 18720373, 16973613, 15577943, 21317288, 16971392, 22800433
Leads to: step 18, step 8, step 6

(6) p-T182 MAPKAPK5 binds DNAJB1
Reaction: p-T182 MAPKAPK5 (Mapkapk5) + DNAJB1 -> p-T182 MAPKAPK5:DNAJB1
Takes place in: cytosol
Where:
  p-T182 MAPKAPK5:DNAJB1 = complex of p-T182 MAPKAPK5 (Mapkapk5), DNAJB1
PMID: 24309468
Leads to: step 7

(7) p-T182-MAPKAPK5 phoshphorylates DNAJB1
Reaction: 3 ATP + p-T182 MAPKAPK5:DNAJB1 -> 3 ADP + p-T182 MAPKAPK5:p-S149,S151, S171 DNAJB1
Takes place in: cytosol
Catalysed by: p-T182 MAPKAPK5:DNAJB1, protein serine/threonine kinase activity (EC 2.7.11.-)
Where:
  p-T182 MAPKAPK5:p-S149,S151, S171 DNAJB1 = complex of phospho-Dnajb1, p-T182 MAPKAPK5 (Mapkapk5)
  phospho-Dnajb1: with O-phospho-L-serine at 149, O-phospho-L-serine at 151, O-phospho-L-serine at 171
PMID: 24309468

(8) p-T182 MAPKAPK5 phosphorylates FOXO3
Reaction: ATP + FOXO3 -> ADP + phospho-Foxo3 {O-phospho-L-serine at 215}
Takes place in: cytosol
Catalysed by: p-T182 MAPKAPK5 (Mapkapk5), protein serine/threonine kinase activity (EC 2.7.11.-)
PMID: 21329882, 21329875, 22800433

(9) p-S215 FOXO3 translocates to the nucleus
Reaction: phospho-Foxo3 {O-phospho-L-serine at 215} [cytosol] -> phospho-Foxo3 {O-phospho-L-serine at 215} [nucleoplasm]
PMID: 21329882, 21329875, 22800433

(10) p-S189 MAPK6:p-T182 MAPKAPK5 bind KALRN
Reaction: KALRN + p-T182 MAPKAPK5 (Mapkapk5) + p-S189 MAPK6 (Mapk6) -> KALRN:p-S189 MAPK6:p-T182 MAPKAPK5
Takes place in: cytosol
Where:
  KALRN:p-S189 MAPK6:p-T182 MAPKAPK5 = complex of KALRN, p-S189 MAPK6 (Mapk6), p-T182 MAPKAPK5 (Mapkapk5)
PMID: 18031682, 12546821, 22508986

(11) MAPKAPK5 phosphorylates KALRN
Reaction: ATP + KALRN:p-S189 MAPK6:p-T182 MAPKAPK5 -> p-KALRN:p-S189 MAPK6:p-T182 MAPKAPK5 + ADP
Takes place in: cytosol
Catalysed by: KALRN:p-S189 MAPK6:p-T182 MAPKAPK5, protein serine/threonine kinase activity (active unit: p-T182 MAPKAPK5 (Mapkapk5)) (EC 2.7.11.-)
Where:
  p-KALRN:p-S189 MAPK6:p-T182 MAPKAPK5 = complex of p-S189 MAPK6 (Mapk6), p-T182 MAPKAPK5 (Mapkapk5), p-KALRN (Kalrn)
  p-KALRN (Kalrn): with phosphorylated residue
PMID: 22508986

(12) SEPT7 binds p-S189 MAPK6 and p-T182 MAPKAPK5
Reaction: p-S189 MAPK6 (Mapk6) + p-T182 MAPKAPK5 (Mapkapk5) + SEPT7 (Septin7) -> SEPT7:p-S189 MAPK6:p-T182 MAPKAPK5
Takes place in: cytosol
Where:
  SEPT7:p-S189 MAPK6:p-T182 MAPKAPK5 = complex of p-T182 MAPKAPK5 (Mapkapk5), p-S189 MAPK6 (Mapk6), SEPT7 (Septin7)
PMID: 11584266, 22508986, 16371649

(13) SEPT7:p-S189 MAPK6:p-T182 MAPKAPK5 phosphorylates CDC42EPs
Reaction: CDC42EP2,3,5 + ATP -> p-CDC42EP2,3,5 + ADP
Takes place in: cytosol
Catalysed by: SEPT7:p-S189 MAPK6:p-T182 MAPKAPK5, protein serine/threonine kinase activity (EC 2.7.11.-)
Where:
  CDC42EP2,3,5 = any of Cdc42ep2, Cdc42ep3, Cdc42ep5
  p-CDC42EP2,3,5 = any of phospho-Cdc42ep2, phospho-Cdc42ep3, phospho-Cdc42ep5
  phospho-Cdc42ep2: with phosphorylated residue
  phospho-Cdc42ep3: with phosphorylated residue
  phospho-Cdc42ep5: with phosphorylated residue
PMID: 11584266, 22508986, 16371649

(14) p-S MAPK6 phosphorylates NCOA3
Reaction: ATP + NCOA3 -> phospho-Ncoa3 + ADP
Takes place in: nucleoplasm
Catalysed by: p-S189 MAPK6 (Mapk6), protein serine/threonine kinase activity (EC 2.7.11.-)
Where:
  phospho-Ncoa3: with O-phospho-L-serine at 857
PMID: 18162290, 18644862, 22800433, 22505454, 18593949
Leads to: step 15

(15) p-S857 NCOA3 binds ETV4
Reaction: phospho-Ncoa3 + ETV4 -> p-S857 NCOA3:ETV4
Takes place in: nucleoplasm
Where:
  p-S857 NCOA3:ETV4 = complex of phospho-Ncoa3, ETV4
PMID: 18644862, 22505454, 18593949

(16) PKA phosphorylates MAPKAPK5
Reaction: ATP + Mapkapk5 -> ADP + p-S115 MAPKAPK5 (Mapkapk5)
Takes place in: nucleoplasm
Catalysed by: PKA catalytic subunits, cAMP-dependent protein kinase activity (EC 2.7.11.11)
Where:
  p-S115 MAPKAPK5 (Mapkapk5): with O-phospho-L-serine at 115
  PKA catalytic subunits = any of Prkaca, PRKACB
PMID: 19166925, 20849292, 17947239, 20734105
Leads to: step 17

(17) p-S115 MAPKAPK5 translocates to the cytosol
Reaction: p-S115 MAPKAPK5 (Mapkapk5) [nucleoplasm] -> p-S115 MAPKAPK5 (Mapkapk5) [cytosol]
PMID: 17947239, 20734105
Leads to: step 18

(18) p-S MAPKAPK5 phosphorylates HSPB1
Reaction: HSPB1 + 2 ATP -> phospho-Hspb1 {O-phospho-L-serine at 78, O-phospho-L-serine at 82} + 2 ADP
Takes place in: cytosol
Catalysed by: p-S MAPKAPK5, protein serine/threonine kinase activity (EC 2.7.11.-)
Where:
  p-S MAPKAPK5 = any of p-S115 MAPKAPK5 (Mapkapk5), p-T182 MAPKAPK5 (Mapkapk5)
PMID: 19166925, 20536836, 19593530, 20849292, 17728103, 17254968, 17947239, 15577943, 7799959, 20734105, 25339975, 17395884, 9628874, 22279049, 22800433

(19) CDK1 phosphorylates MAPK6
Reaction: 4 ATP + MAPK6 -> 4 ADP + p-3S,T MAPK6 (Mapk6)
Takes place in: nucleoplasm
Catalysed by: p-T161-CDK1 (Cdk1), cyclin-dependent protein serine/threonine kinase activity (EC 2.7.11.22)
Where:
  p-3S,T MAPK6 (Mapk6): with O-phospho-L-serine at 684, O-phospho-L-serine at 688, O-phospho-L-threonine at 698, O-phospho-L-serine at 705
  p-T161-CDK1 (Cdk1): with O-phospho-L-threonine at 161
PMID: 18235225, 20236090

(20) CDC14A,B bind MAPK6
Reaction: CDC14A, B + p-3S,T MAPK6 (Mapk6) -> p-3S,T MAPK6:CDC14A,B
Takes place in: nucleoplasm
Where:
  CDC14A, B = any of CDC14A, CDC14B
  p-3S,T MAPK6:CDC14A,B = complex of CDC14A, B, p-3S,T MAPK6 (Mapk6)
PMID: 18235225, 20236090

(21) CDC14A,B dephosphorylate p-3S,T MAPK6
Reaction: p-3S,T MAPK6:CDC14A,B + H2O -> MAPK6:CDC14A,B + Pi
Takes place in: nucleoplasm
Catalysed by: p-3S,T MAPK6:CDC14A,B, protein serine/threonine phosphatase activity (active unit: CDC14A, B) (EC 3.1.3.16)
Where:
  MAPK6:CDC14A,B = complex of CDC14A, B, MAPK6
PMID: 18235225, 20236090

(22) Autophosphorylation of PAK1,2,3
Reaction: 2 ATP [cytosol] + CDC42:GTP,RAC1:GTP:PAK1,PAK2,PAK3 [plasma membrane] -> 3 Active RAC1/CDC42 [plasma membrane] + 2 ADP [cytosol] + p-S,T-PAK1,2,3 [cytosol]
Catalysed by: CDC42:GTP,RAC1:GTP:PAK1,PAK2,PAK3 [plasma membrane], protein serine/threonine kinase activity (EC 2.7.11.-)
Where:
  CDC42:GTP,RAC1:GTP:PAK1,PAK2,PAK3 = any of RAC1:GTP,CDC42:GTP:PAK1, CDC42:GTP,RAC1:GTP:PAK2, CDC42:GTP,RAC1:GTP:PAK3
  RAC1:GTP,CDC42:GTP:PAK1 = complex of Active RAC1/CDC42, PAK1
  Active RAC1/CDC42 = any of Cdc42:GTP, Rac1:GTP
  Cdc42:GTP = complex of GTP, Cdc42
  Rac1:GTP = complex of GTP, Rac1
  CDC42:GTP,RAC1:GTP:PAK2 = complex of Active RAC1/CDC42, PAK2
  CDC42:GTP,RAC1:GTP:PAK3 = complex of Active RAC1/CDC42, Pak3
  p-S,T-PAK1,2,3 = any of p-S144,T423-PAK1 (Pak1), p-S141,T402-PAK2 (Pak2), p-S154,T436-PAK3 (Pak3)
  p-S144,T423-PAK1 (Pak1): with O-phospho-L-serine at 144, O-phospho-L-threonine at 423
  p-S141,T402-PAK2 (Pak2): with O-phospho-L-serine at 141, O-phospho-L-threonine at 402
  p-S154,T436-PAK3 (Pak3): with O-phospho-L-serine at 154, O-phospho-L-threonine at 436
PMID: 16204230, 11804587, 21098037, 11278486, 10975528
Follows, from another pathway: RAC1 and CDC42 activate PAK1 (in Regulation of actin dynamics for phagocytic cup formation); RAC1 and CDC42 activate PAK2 (in RHO GTPases activate PAKs); RAC1 and CDC42 activate PAK3 (in RHO GTPases activate PAKs)
Leads to: step 23
Leads on, in another pathway, to: PAK1 phosphorylates myosin phosphatase (in RHO GTPases activate PAKs); PAK2 phosphorylates myosin regulatory light chain (MRLC) (in RHO GTPases activate PAKs); FLNA binds PAK1 (in RHO GTPases activate PAKs); PAK1 phosphorylates LIMK1 (in Regulation of actin dynamics for phagocytic cup formation); PAK1 or PAK2 phosphorylates MYLK (in RHO GTPases activate PAKs)

(23) PAK1,2,3 phosphorylates MAPK6,4
Reaction: ATP + MAPK6,4 -> ADP + p-S MAPK6,4
Takes place in: cytosol
Catalysed by: p-S,T-PAK1,2,3, protein serine/threonine kinase activity (EC 2.7.11.-)
PMID: 18248330, 18720373, 21177870, 21372320, 21317288, 17161475

(24) Activation of PAKs by RAC1 and CDC42
Reaction: PAK1,2,3 dimer [cytosol] + Active RAC1/CDC42 [plasma membrane] -> PAK1,2,3 [cytosol] + PAK1,2,3:CDC42:GTP, RAC1:GTP [plasma membrane]
Where:
  PAK1,2,3 dimer = any of PAK1 dimer, PAK2 dimer, PAK3 dimer
  PAK1 dimer = complex of 2 PAK1
  PAK2 dimer = complex of 2 PAK2
  PAK3 dimer = complex of 2 Pak3
  PAK1,2,3 = any of PAK1, PAK2, Pak3
  PAK1,2,3:CDC42:GTP, RAC1:GTP = complex of PAK1,2,3, Active RAC1/CDC42
PMID: 19513348, 11804587, 9535855, 7559638, 10975528, 8107774, 10470034
Follows, from another pathway: Activation of Cdc42 (in DCC mediated attractive signaling); Activation of Rac1 (in DCC mediated attractive signaling); Activation of Rac1 by pVav1 (in CD28 dependent Vav1 pathway); Activation of Cdc42 by pVav1 (in CD28 dependent Vav1 pathway); Activation of RAC1 by the PXN:CRK complex (in PTK6 Regulates RHO GTPases, RAS GTPase and MAP kinases)

(25) p-T182 MAPKAPK5 phosphorylates FOXO1
Reaction: ATP + FOXO1 -> ADP + phospho-Foxo1 {O-phospho-L-serine at 218}
Takes place in: nucleoplasm
Catalysed by: p-T182-MAPKAPK5 (Mapkapk5), protein serine/threonine kinase activity (EC 2.7.11.-)
PMID: 23878308

(26) MAPK6 binds CCND3
Reaction: CCND3 + MAPK6 -> MAPK6:CCND3
Takes place in: nucleoplasm
Activators (+): CDC14A, B
Where:
  MAPK6:CCND3 = complex of CCND3, MAPK6
PMID: 12915405, 16360641, 18235225, 9747882, 12808096

(27) MAPK6 is degraded by the 26S proteasome
Reaction: ub-MAPK6 (Mapk6) -> ubiquitin
Takes place in: cytosol
Catalysed by: 26S proteasome, endopeptidase activity
Where:
  ub-MAPK6 (Mapk6): with modified L-methionine residue at 1
  ubiquitin = any of Ubiquitin (Uba52), Ubiquitin (Ubb 1), Ubiquitin (Pps27a) (Rps27a), Rps27a(77-152), Ubiquitin (Ubc 1), Ubiquitin (Ubc 2), Ubiquitin (Ubc 3), Ubiquitin related 1 (Ubc r1), Ubiquitin (Ubc 4), Ubiquitin (Ubc 5), Ubiquitin (Ubc 6), Ubiquitin (Ubc 7), Ubiquitin (Ubc 8)
  26S proteasome = complex of 19S regulatory particle, 20S core particle
  19S regulatory particle = complex of 19S RP base, 19S RP lid
  19S RP base = complex of Adrm1, PSMC2:PSMC1:PSMD2, Psmd1, Psmc4:Psmc5, PSMC3:PSMC6
  PSMC2:PSMC1:PSMD2 = complex of Psmd2, PSMC2:PSMC1
  PSMC2:PSMC1 = complex of Psmc1, PSMC2
  Psmc4:Psmc5 = complex of Psmc4, Psmc5
  PSMC3:PSMC6 = complex of PSMC3, Psmc6
  19S RP lid = complex of PSMD8, 19S RP lid particle 2
  19S RP lid particle 2 = complex of 19S RP Lid Module 1, 19S RP lid particle 3
  19S RP Lid Module 1 = complex of PSMD7:PSMD12:PSMD13:PSMD14, Psmd11
  PSMD7:PSMD12:PSMD13:PSMD14 = complex of Psmd14, Psmd12, Psmd13, PSMD7
  19S RP lid particle 3 = complex of PSMD3, Ghost homologue of SEM1, Psmd6
  20S core particle = complex of 2 20S CP outer ring, 2 20S CP inner ring
  20S CP outer ring = complex of Psma3, Psma2, Psma1, Psma6, Psma4, Psma5, PSMA7
  20S CP inner ring = complex of PSMB1, Psmb4, PSMB5, Psmb7, PSMB6, Psmb2, Psmb3
PMID: 15226418, 12808096

Genes (61): Adrm1, Ccnd3, Cdc14a, Cdc14b, Cdc42, Cdc42ep2, Cdc42ep3, Cdc42ep5, Cdk1, Dnajb1, Etv4, Foxo1, Foxo3, Hspb1, Kalrn, Mapk4, Mapk6, Mapkapk5, Ncoa3, Pak1, Pak2, Pak3, Prkaca, Prkacb, Psma1, Psma2, Psma3, Psma4, Psma5, Psma6, Psma7, Psmb1, Psmb2, Psmb3, Psmb4, Psmb5, Psmb6, Psmb7, Psmc1, Psmc2, Psmc3, Psmc4, Psmc5, Psmc6, Psmd1, Psmd11, Psmd12, Psmd13, Psmd14, Psmd2, Psmd3, Psmd6, Psmd7, Psmd8, Rac1, Rps27a, Septin7, Uba52, Ubb, Ubc, Xpo1